Organism: Achromobacter spanius. Proteins placed by automatic annotation (unreviewed entries).

Member: thymidylate synthase (EC 2.1.1.45). Genes: thyA (CLM73_24185, A0A2S0IDA9)
  dUMP + (6R)-5,10-methylene-5,6,7,8-tetrahydrofolate = 7,8-dihydrofolate + dTMP [RHEA:12104]

Pathway: dTTP biosynthesis (pyrimidine metabolism) in Achromobacter spanius.
